# Bacterial secretion system - Cetobacterium somerae
KEGG pathway csom03070
Organism: Cetobacterium somerae (Prokaryotes > Bacteria > Fusobacteriota > Cetobacterium)
Genes are placed on KEGG's reference pathway by orthology. The organism may not use every step.
Class: Environmental Information Processing > Membrane transport

Gram-negative bacteria secrete a wide range of proteins whose functions include biogenesis of organelles, such as pilli and flagella, nutrient acquisition, virulence, and efflux of drugs and other toxins. Six distinct secretion systems have been shown to mediate protein export through the inner and outer membranes of Gram-negative bacteria. These pathways are highly conserved throughout the Gram-negative bacterial species. In Gram-positive bacteria, secreted proteins are commonly translocated across the single membrane by the Sec pathway or the two-arginine (Tat) pathway.

Genes:
* MKD34_02590: TolC family protein [K12340]
* MKD34_10195: TolC family protein [K12340]
* MKD34_13480: TolC family protein [K12340]
* MKD34_13590: TolC family protein [K12340]
* secD (MKD34_02510): protein translocase subunit SecD [K03072]
* secF (MKD34_02515): protein translocase subunit SecF [K03074]
* secE (MKD34_08555): preprotein translocase subunit SecE [K03073]
* secG (MKD34_07125): preprotein translocase subunit SecG [K03075]
* secY (MKD34_08270): preprotein translocase subunit SecY [K03076]
* yajC (MKD34_07855): preprotein translocase subunit YajC [K03210]
* MKD34_09035: YidC/Oxa1 family membrane protein insertase [K03217]
* secA (MKD34_00270): preprotein translocase subunit SecA [K03070; EC 7.4.2.8]
* ftsY (MKD34_02405): signal recognition particle-docking protein FtsY [K03110]
* ffh (MKD34_07010): signal recognition particle protein [K03106; EC 3.6.5.4]
* MKD34_10830: twin-arginine translocase TatA/TatE family subunit [K03116]
* tatC (MKD34_10825): twin-arginine translocase subunit TatC [K03118]
